5,6,7,8-tetrahydromethanopterin biosynthesis in Natronococcus amylolyticus DSM 10524

Class: Cofactor biosynthesis. Proteins placed by automatic annotation (unreviewed entries).

Member: GTP cyclohydrolase IV (EC 3.5.4.39). Genes: mptA (C491_05401, L9XGG8)
  GTP + H2O = 7,8-dihydroneopterin 2',3'-cyclic phosphate + formate + diphosphate + H(+) [RHEA:25860]
Member: beta-ribofuranosylphenol 5'-phosphate synthase (EC 2.4.2.54). Genes: C491_20562 (L9WWW4)
  5-phospho-alpha-D-ribose 1-diphosphate + 4-hydroxybenzoate + H(+) = 4-(beta-D-ribofuranosyl)phenol 5'-phosphate + CO2 + diphosphate [RHEA:48556]
